Hydrolases: acting on ester bonds (EC 3.1) in the metabolic network rhea_BACSU of Bacillus subtilis (strain 168)

- histidinol-phosphatase: L-histidinol + phosphate <=> L-histidinol phosphate + H2O [generic compartment 1]. Genes: hisK. EC 3.1.3.15
- cephalosporin-C deacetylase: deacetylcephalosporin C + H(+) + acetate <=> cephalosporin C + H2O [generic compartment 1]. Genes: cah. EC 3.1.1.41
- farnesyl diphosphatase: diphosphate + (2E,6E)-farnesol <=> (2E,6E)-farnesyl diphosphate + H2O [generic compartment 1]. Genes: farP. EC 3.1.7.6
- kanosamine-6-phosphate phosphatase: kanosamine + H(+) + phosphate <=> Kanosamine 6-phosphate + H2O [generic compartment 1]. Genes: ntdB. EC 3.1.3.92
- inositol-phosphate phosphatase: myo-inositol + phosphate <=> a myo-inositol phosphate + H2O [generic compartment 1]. Genes: suhB. EC 3.1.3.25
- protein-tyrosine-phosphatase: L-tyrosyl-[protein] + phosphate <=> rheaG:10137 + H2O [generic compartment 1]. Genes: yfkJ or ptpZ. EC 3.1.3.48
- RNA 2',3'-cyclic 3'-phosphodiesterase: a 3'-end 2',3'-cyclophospho-ribonucleotide-RNA + H2O <=> a 3'-end 2'-phospho-ribonucleotide-RNA [generic compartment 1]. Genes: ytlP. EC 3.1.4.58
- triacylglycerol lipase: a fatty acid + a diacylglycerol <=> a triacylglycerol + H2O [generic compartment 1]. Genes: estA or estB. EC 3.1.1.3
- glycerophosphodiester phosphodiesterase: an alcohol + sn-glycerol 3-phosphate <=> a sn-glycero-3-phosphodiester + H2O [generic compartment 1]. Genes: glpQA or yhdW. EC 3.1.4.46
- alkaline phosphatase: an alcohol + phosphate <=> a phosphate monoester + H2O [generic compartment 1]. Genes: phoB or phoA or phoD. EC 3.1.3.1
- protein-serine/threonine phosphatase: O-phospho-L-seryl-[protein] + H2O <=> L-seryl-[protein] + phosphate [generic compartment 1]. Genes: prpC or spoIIE. EC 3.1.3.16
- carboxylesterase: a carboxylic ester + H2O <=> an alcohol + a carboxylate [generic compartment 1]. Genes: estA or cesA or cesB. EC 3.1.1.1
- protein-glutamate methylesterase: L-glutamyl-[protein] + methanol <=> [protein]-L-glutamate 5-O-methyl ester + H2O [generic compartment 1]. Genes: cheB. EC 3.1.1.61
- phosphatidylglycerophosphatase: a 1,2-diacyl-sn-glycero-3-phospho-(1'-sn-glycerol) + phosphate <=> a 1,2-diacyl-sn-glycero-3-phospho-(1'-sn-glycero-3'-phosphate) + H2O [generic compartment 1]. Genes: pgpB. EC 3.1.3.27
- protein-serine/threonine phosphatase: L-threonyl-[protein] + phosphate <=> O-phospho-L-threonyl-[protein] + H2O [generic compartment 1]. Genes: prpC or spoIIE. EC 3.1.3.16
- cyclic-di-AMP phosphodiesterase: 3',3'-c-di-AMP + H2O <=> H(+) + 5'-O-phosphonoadenylyl-(3'->5')-adenosine [generic compartment 1]. Genes: gdpP or pgpH. EC 3.1.4.59
- peptidyl-tRNA hydrolase: a tRNA + an N-acyl-L-amino acid <=> an N-acyl-L-alpha-aminoacyl-tRNA + H2O [generic compartment 1]. Genes: pth. EC 3.1.1.29
- 5'-nucleotidase: xanthosine + phosphate <=> XMP + H2O [generic compartment 1]. Genes: nucF. EC 3.1.3.5
- 6-phosphogluconolactonase: 6-phospho-D-glucono-1,5-lactone + H2O <=> 6-phospho-D-gluconate + H(+) [generic compartment 1]. Genes: pgl. EC 3.1.1.31
- 3'(2'),5'-bisphosphate nucleotidase: adenosine 3',5'-bisphosphate + H2O <=> AMP + phosphate [generic compartment 1]. Genes: nrnA. EC 3.1.3.7
- 2-hydroxy-3-keto-5-methylthiopentenyl-1-phosphate phosphatase: 1,2-dihydroxy-5-(methylsulfanyl)pent-1-en-3-one + phosphate <=> 2-hydroxy-5-methylsulfanyl-3-oxopent-1-enyl phosphate + H2O [generic compartment 1]. Genes: mtnX. EC 3.1.3.87
- phosphoserine phosphatase: O-phospho-D-serine + H2O <=> D-serine + phosphate [generic compartment 1]. Genes: araL or ysaA or rsbP or rsbU or rsbX. EC 3.1.3.3
- 2-phosphosulfolactate phosphatase: (2R)-O-phospho-3-sulfolactate + H2O <=> (2R)-3-sulfolactate + phosphate [generic compartment 1]. Genes: slpH. EC 3.1.3.71
- 3-phytase: 1D-myo-inositol hexakisphosphate + H2O <=> 1D-myo-inositol 1,2,4,5,6-pentakisphosphate + phosphate [generic compartment 1]. Genes: phyC. EC 3.1.3.8
- 3'-nucleotidase: a ribonucleoside + phosphate <=> a ribonucleoside 3'-phosphate + H2O [generic compartment 1]. Genes: yfkN. EC 3.1.3.6
- 5'-nucleotidase: a ribonucleoside + phosphate <=> a ribonucleoside 5'-phosphate + H2O [generic compartment 1]. Genes: yfkN or suhB or nucF. EC 3.1.3.5
- 2',3'-cyclic-nucleotide 2'-phosphodiesterase: a nucleoside 2',3'-cyclic phosphate + H2O <=> a ribonucleoside 3'-phosphate [generic compartment 1]. Genes: yfkN or pdeB. EC 3.1.4.16
- fructose-bisphosphatase: beta-D-fructose 6-phosphate + phosphate <=> beta-D-fructose 1,6-bisphosphate + H2O [generic compartment 1]. Genes: fbp or glpX. EC 3.1.3.11
- phosphoserine phosphatase: O-phospho-L-serine + H2O <=> L-serine + phosphate [generic compartment 1]. Genes: araL or ysaA or rsbP or rsbU or rsbX. EC 3.1.3.3
- 5-amino-6-(5-phospho-D-ribitylamino)uracil phosphatase: 5-amino-6-(5-phospho-D-ribitylamino)uracil + H2O <=> 5-amino-6-(D-ribitylamino)uracil + phosphate [generic compartment 1]. Genes: ribZ or ribZC or ribZB. EC 3.1.3.104
